Ligand: PVRIG
Organism: Bos taurus

Receptors in cell-cell communication lists:
1. NECTIN2: listed by ConnectomeDB2025; inferred from the human pair; PMID 30659054